L-leucine degradation I

Organism: Camellia sinensis
Source: TeaCyc enzyme list, placed on PMN pathways by enzyme name (computationally predicted pathway/genome database)

Reactions in order:
1. L-leucine + 2-oxoglutarate <=> L-glutamate + 4-methyl-2-oxopentanoate (EC 2.6.1.6, 2.6.1.42; BRANCHED-CHAINAMINOTRANSFERLEU-RXN)
   enzyme: leucine transaminase, encoded by CSS0044075, CSS0023496, CSS0003140, CSS0026671, CSS0006809, CSS0046229, CSS0036801, CSS0016581, CSS0039128
2. 4-methyl-2-oxopentanoate + coenzyme A + NAD+ => isovaleryl-CoA + CO2 + NADH (EC 1.2.1.25; 2KETO-4METHYL-PENTANOATE-DEHYDROG-RXN)
   no enzyme is linked to this step in the database
3. isovaleryl-CoA + an oxidized electron-transfer flavoprotein + H+ => 3-methylcrotonyl-CoA + a reduced electron-transfer flavoprotein (EC 1.3.8.4; RXN0-2301)
   no enzyme is linked to this step in the database
4. 3-methylcrotonyl-CoA + hydrogen carbonate + ATP => 3-methylglutaconyl-CoA + ADP + phosphate + H+ (EC 6.4.1.4; METHYLCROTONYL-COA-CARBOXYLASE-RXN)
   enzyme: 3-methylcrotonyl-CoA carboxylase, encoded by CSS0024573, CSS0002619, CSS0005791, CSS0010872
5. H2O + 3-methylglutaconyl-CoA => (S)-3-hydroxy-3-methylglutaryl-CoA (EC 4.2.1.18; METHYLGLUTACONYL-COA-HYDRATASE-RXN)
   enzyme: methylglutaconyl-CoA hydratase, encoded by CSS0022595, CSS0002790, CSS0011014
6. (S)-3-hydroxy-3-methylglutaryl-CoA => acetoacetate + acetyl-CoA (EC 4.1.3.4; HYDROXYMETHYLGLUTARYL-COA-LYASE-RXN)
   enzyme: hydroxymethylglutaryl-CoA lyase, encoded by CSS0042854, CSS0000999, CSS0010769

Genes (19): CSS0044075, CSS0023496, CSS0003140, CSS0026671, CSS0006809, CSS0046229, CSS0036801, CSS0016581, CSS0039128, CSS0024573, CSS0002619, CSS0005791, CSS0010872, CSS0022595, CSS0002790, CSS0011014, CSS0042854, CSS0000999, CSS0010769

Identifier: LEU-DEG2-PWY
Pathway class: L-leucine Degradation
Evidence in the reference record: computational

Summary (from the reference record of this pathway):
In plants the branched-chain amino acids, leucine, isoleucine and valine, can be broken down. The end products of the catabolic pathways, acetyl-CoA, propionyl-CoA and acetoacetate, enter the TCA cycle to generate energy. The branched-chain amino acids promote their own degradations, but only during seed germination, senescence, or under sugar starvation. It suggests the degradation pathways provide alternative carbon sources for the plant during severe conditions. In addition, the branched-chain amino acids and their derived alpha-keto acids are cytotoxic. Thus the degradation pathways may be an important detoxification mechanism to prevent their build-up. Degradation of the three branched-chain amino acids shares the same enzymes for the initial steps. All the Arabidopsis enzymes for leucine degradation have been detected in mitochondria [PMID 14764908], suggesting a mitochondrial location of the pathway. A few later step enzymes for isoleucine and valine degradation were not detected in this organelle. Rather, they were found in peroxisomes. It is possible that the degradation of isoleucine and valine spans mitochondria and peroxisomes in Arabidopsis [PMID 14764908]. In some other plants including mung bean and sunflower, isolated peroxisomes can convert labeled branched-chain amino acids to propionyl- and acetyl-CoAs. It indicates peroxisomes could be the sole location of branched-chain amino acid degradation pathways in certain species [PMID 16666252, 16667190].
